Valine, leucine and isoleucine degradation in Anaerobranca californiensis DSM 14826
Subsystem of EMBL GEMs Anaerobranca californiensis DSM 14826, a genome-scale metabolic model of Anaerobranca californiensis DSM 14826. It holds 3 reactions and 1 gene.
The model file names no subsystems; reactions are grouped by the subsystem or pathway that their identifiers have in BiGG, VMH, KEGG or MetaCyc, so a group may be only a fragment of its pathway.

1. 2 Methylprop 2 enoyl CoA  2 Methylbut 2 enoyl CoA, EC 4.2.1.17
   H2O + Trans-2-Methylbut-2-enoyl-CoA <=> (S)-3-Hydroxy-2-methylbutyryl-CoA  (cytosol)

2. 3 hydroxyacyl CoA dehydrogenase  2 Methylacetoacetyl CoA, EC 1.1.1.35
   NAD+ + (S)-3-Hydroxy-2-methylbutyryl-CoA <=> H+ + NADH + 2-Methyl-3-acetoacetyl-CoA  (cytosol)

3. 2-Methylacetyl-CoA thiolase, EC 2.3.1.9
   CoA + 2-Methyl-3-acetoacetyl-CoA => Acetyl-CoA + Propanoyl-CoA  (cytosol)
   Genes: WP_072908161.1